# Nutrient uptake > metal homeostasis > iron > iron storage

Organism: Elaeis guineensis
Source: MapMan bin assignment (PLAZA 5.0)

Nutrient uptake > metal homeostasis > iron > iron storage > non-haem ferritin (3):
- p5.00_sc00003_p0227
- p5.00_sc00007_p0018
- p5.00_sc00358_p0006

Nutrient uptake > metal homeostasis > iron > iron storage > iron transporter (VIT) (3):
- p5.00_sc00479_p0004
- p5.00_sc00004_p0338
- p5.00_sc00250_p0005

Identifier: 25.4.2.4
Parent bin: Nutrient uptake > metal homeostasis > iron
Child terms with annotated genes: Nutrient uptake > metal homeostasis > iron > iron storage > non-haem ferritin (3); Nutrient uptake > metal homeostasis > iron > iron storage > iron transporter (VIT) (3)
